Pathway: Metabolism of xenobiotics by cytochrome P450 - Necator americanus (New World hookworm)
KEGG pathway nai00980
Organism: Necator americanus (New World hookworm) (Eukaryotes > Animals > other Ecdysozoa > Nematodes)
The steps and any description are KEGG's general ones. This genome's genes are matched to them by orthology.
Class: Metabolism > Xenobiotics biodegradation and metabolism

Reactions:
* (1R,2S)-Naphthalene 1,2-oxide => (1R)-Hydroxy-(2R)-glutathionyl-1,2-dihydronaphthalene. (1R,2S)-Naphthalene 1,2-oxide + Glutathione <=> (1R)-Hydroxy-(2R)-glutathionyl-1,2-dihydronaphthalene (R07002, EC 2.5.1.18). Catalysed by glutathione S-transferase: NECAME_00749, NECAME_05995, NECAME_08857, NECAME_08858; prostaglandin-H2 D-isomerase / glutathione transferase: NECAME_07806, NECAME_10312, NECAME_11669, NECAME_17263; glutathione S-transferase kappa 1: NECAME_05549, NECAME_10302.
* (1R,2S)-Naphthalene 1,2-oxide => 1,2-Dihydronaphthalene-1,2-diol. (1R,2S)-Naphthalene 1,2-oxide + H2O <=> 1,2-Dihydronaphthalene-1,2-diol (R07013, EC 3.3.2.9). Catalysed by microsomal epoxide hydrolase: NECAME_00373.
* (1S,2R)-Naphthalene 1,2-oxide => (1R)-Glutathionyl-(2R)-hydroxy-1,2-dihydronaphthalene. (1S,2R)-Naphthalene 1,2-oxide + Glutathione <=> (1R)-Glutathionyl-(2R)-hydroxy-1,2-dihydronaphthalene (R07003, EC 2.5.1.18). Catalysed by glutathione S-transferase: NECAME_00749, NECAME_05995, NECAME_08857, NECAME_08858; prostaglandin-H2 D-isomerase / glutathione transferase: NECAME_07806, NECAME_10312, NECAME_11669, NECAME_17263; glutathione S-transferase kappa 1: NECAME_05549, NECAME_10302.
* (1S,2R)-Naphthalene 1,2-oxide => (1S)-Hydroxy-(2S)-glutathionyl-1,2-dihydronaphthalene. (1S,2R)-Naphthalene 1,2-oxide + Glutathione <=> (1S)-Hydroxy-(2S)-glutathionyl-1,2-dihydronaphthalene (R07004, EC 2.5.1.18). Catalysed by glutathione S-transferase: NECAME_00749, NECAME_05995, NECAME_08857, NECAME_08858; prostaglandin-H2 D-isomerase / glutathione transferase: NECAME_07806, NECAME_10312, NECAME_11669, NECAME_17263; glutathione S-transferase kappa 1: NECAME_05549, NECAME_10302.
* (1S,2R)-Naphthalene 1,2-oxide => 1,2-Dihydronaphthalene-1,2-diol. (1S,2R)-Naphthalene 1,2-oxide + H2O <=> 1,2-Dihydronaphthalene-1,2-diol (R07014, EC 3.3.2.9). Catalysed by microsomal epoxide hydrolase: NECAME_00373.
* 1-Nitronaphthalene-7,8-oxide => 1-Nitro-7-hydroxy-8-glutathionyl-7,8-dihydronaphthalene. 1-Nitronaphthalene-7,8-oxide + Glutathione <=> 1-Nitro-7-hydroxy-8-glutathionyl-7,8-dihydronaphthalene (R07023, EC 2.5.1.18). Catalysed by glutathione S-transferase: NECAME_00749, NECAME_05995, NECAME_08857, NECAME_08858; prostaglandin-H2 D-isomerase / glutathione transferase: NECAME_07806, NECAME_10312, NECAME_11669, NECAME_17263; glutathione S-transferase kappa 1: NECAME_05549, NECAME_10302.
* 1-Nitronaphthalene-7,8-oxide => 1-Nitro-7-glutathionyl-8-hydroxy-7,8-dihydronaphthalene. 1-Nitronaphthalene-7,8-oxide + Glutathione <=> 1-Nitro-7-glutathionyl-8-hydroxy-7,8-dihydronaphthalene (R07024, EC 2.5.1.18). Catalysed by glutathione S-transferase: NECAME_00749, NECAME_05995, NECAME_08857, NECAME_08858; prostaglandin-H2 D-isomerase / glutathione transferase: NECAME_07806, NECAME_10312, NECAME_11669, NECAME_17263; glutathione S-transferase kappa 1: NECAME_05549, NECAME_10302.
* 1-Nitronaphthalene-5,6-oxide => 1-Nitro-5-hydroxy-6-glutathionyl-5,6-dihydronaphthalene. 1-Nitronaphthalene-5,6-oxide + Glutathione <=> 1-Nitro-5-hydroxy-6-glutathionyl-5,6-dihydronaphthalene (R07025, EC 2.5.1.18). Catalysed by glutathione S-transferase: NECAME_00749, NECAME_05995, NECAME_08857, NECAME_08858; prostaglandin-H2 D-isomerase / glutathione transferase: NECAME_07806, NECAME_10312, NECAME_11669, NECAME_17263; glutathione S-transferase kappa 1: NECAME_05549, NECAME_10302.
* 1-Nitronaphthalene-5,6-oxide => 1-Nitro-5-glutathionyl-6-hydroxy-5,6-dihydronaphthalene. 1-Nitronaphthalene-5,6-oxide + Glutathione <=> 1-Nitro-5-glutathionyl-6-hydroxy-5,6-dihydronaphthalene (R07026, EC 2.5.1.18). Catalysed by glutathione S-transferase: NECAME_00749, NECAME_05995, NECAME_08857, NECAME_08858; prostaglandin-H2 D-isomerase / glutathione transferase: NECAME_07806, NECAME_10312, NECAME_11669, NECAME_17263; glutathione S-transferase kappa 1: NECAME_05549, NECAME_10302.
* 1-Nitronaphthalene-5,6-oxide => 1-Nitro-5,6-dihydroxy-dihydronaphthalene. 1-Nitronaphthalene-5,6-oxide + H2O <=> 1-Nitro-5,6-dihydroxy-dihydronaphthalene (R07027, EC 3.3.2.9). Catalysed by microsomal epoxide hydrolase: NECAME_00373.
* Bromobenzene-3,4-oxide => 3,4-Dihydro-3-hydroxy-4-S-glutathionyl bromobenzene. Bromobenzene-3,4-oxide + Glutathione <=> 3,4-Dihydro-3-hydroxy-4-S-glutathionyl bromobenzene (R07069, EC 2.5.1.18). Catalysed by glutathione S-transferase: NECAME_00749, NECAME_05995, NECAME_08857, NECAME_08858; prostaglandin-H2 D-isomerase / glutathione transferase: NECAME_07806, NECAME_10312, NECAME_11669, NECAME_17263; glutathione S-transferase kappa 1: NECAME_05549, NECAME_10302.
* Bromobenzene-3,4-oxide => Bromobenzene-3,4-dihydrodiol. Bromobenzene-3,4-oxide + H2O <=> Bromobenzene-3,4-dihydrodiol (R07071, EC 3.3.2.9). Catalysed by microsomal epoxide hydrolase: NECAME_00373.
* Bromobenzene-2,3-oxide => 2,3-Dihydro-2-S-glutathionyl-3-hydroxy bromobenzene. Bromobenzene-2,3-oxide + Glutathione <=> 2,3-Dihydro-2-S-glutathionyl-3-hydroxy bromobenzene (R07070, EC 2.5.1.18). Catalysed by glutathione S-transferase: NECAME_00749, NECAME_05995, NECAME_08857, NECAME_08858; prostaglandin-H2 D-isomerase / glutathione transferase: NECAME_07806, NECAME_10312, NECAME_11669, NECAME_17263; glutathione S-transferase kappa 1: NECAME_05549, NECAME_10302.
* Bromobenzene-2,3-oxide => Bromobenzene-2,3-dihydrodiol. Bromobenzene-2,3-oxide + H2O <=> Bromobenzene-2,3-dihydrodiol (R07072, EC 3.3.2.9). Catalysed by microsomal epoxide hydrolase: NECAME_00373.
* Benzo[a]pyrene-7,8-oxide => Benzo[a]pyrene-7,8-dihydrodiol. Benzo[a]pyrene-7,8-oxide + H2O <=> Benzo[a]pyrene-7,8-dihydrodiol (R07082, EC 3.3.2.9). Catalysed by microsomal epoxide hydrolase: NECAME_00373.
* Benzo[a]pyrene-7,8-dihydrodiol => 7,8-Dihydro-7-hydroxy-8-S-glutathionyl-benzo[a]pyrene. Benzo[a]pyrene-7,8-dihydrodiol + Glutathione <=> 7,8-Dihydro-7-hydroxy-8-S-glutathionyl-benzo[a]pyrene + H2O (R07084, EC 2.5.1.18). Catalysed by glutathione S-transferase: NECAME_00749, NECAME_05995, NECAME_08857, NECAME_08858; prostaglandin-H2 D-isomerase / glutathione transferase: NECAME_07806, NECAME_10312, NECAME_11669, NECAME_17263; glutathione S-transferase kappa 1: NECAME_05549, NECAME_10302.
* Benzo[a]pyrene-4,5-oxide => 4,5-Dihydro-4-hydroxy-5-S-glutathionyl-benzo[a]pyrene. Benzo[a]pyrene-4,5-oxide + Glutathione <=> 4,5-Dihydro-4-hydroxy-5-S-glutathionyl-benzo[a]pyrene (R07083, EC 2.5.1.18). Catalysed by glutathione S-transferase: NECAME_00749, NECAME_05995, NECAME_08857, NECAME_08858; prostaglandin-H2 D-isomerase / glutathione transferase: NECAME_07806, NECAME_10312, NECAME_11669, NECAME_17263; glutathione S-transferase kappa 1: NECAME_05549, NECAME_10302.
* 2,2-Dichloroacetaldehyde => S-(2,2-Dichloro-1-hydroxy)ethyl glutathione. 2,2-Dichloroacetaldehyde + Glutathione <=> S-(2,2-Dichloro-1-hydroxy)ethyl glutathione (R07091, EC 2.5.1.18). Catalysed by glutathione S-transferase: NECAME_00749, NECAME_05995, NECAME_08857, NECAME_08858; prostaglandin-H2 D-isomerase / glutathione transferase: NECAME_07806, NECAME_10312, NECAME_11669, NECAME_17263; glutathione S-transferase kappa 1: NECAME_05549, NECAME_10302.
* 1,1-Dichloroethylene epoxide => 2-(S-Glutathionyl)acetyl chloride. 1,1-Dichloroethylene epoxide + Glutathione <=> 2-(S-Glutathionyl)acetyl chloride + Hydrochloric acid (R07092, EC 2.5.1.18). Catalysed by glutathione S-transferase: NECAME_00749, NECAME_05995, NECAME_08857, NECAME_08858; prostaglandin-H2 D-isomerase / glutathione transferase: NECAME_07806, NECAME_10312, NECAME_11669, NECAME_17263; glutathione S-transferase kappa 1: NECAME_05549, NECAME_10302.
* 2-(S-Glutathionyl)acetyl chloride => 2-(S-Glutathionyl)acetyl glutathione. 2-(S-Glutathionyl)acetyl chloride + Glutathione <=> 2-(S-Glutathionyl)acetyl glutathione + Hydrochloric acid (R07094, EC 2.5.1.18). Catalysed by glutathione S-transferase: NECAME_00749, NECAME_05995, NECAME_08857, NECAME_08858; prostaglandin-H2 D-isomerase / glutathione transferase: NECAME_07806, NECAME_10312, NECAME_11669, NECAME_17263; glutathione S-transferase kappa 1: NECAME_05549, NECAME_10302.
* Chloroacetyl chloride => S-(2-Chloroacetyl)glutathione. Chloroacetyl chloride + Glutathione <=> S-(2-Chloroacetyl)glutathione + Hydrochloric acid (R07093, EC 2.5.1.18). Catalysed by glutathione S-transferase: NECAME_00749, NECAME_05995, NECAME_08857, NECAME_08858; prostaglandin-H2 D-isomerase / glutathione transferase: NECAME_07806, NECAME_10312, NECAME_11669, NECAME_17263; glutathione S-transferase kappa 1: NECAME_05549, NECAME_10302.
* Chloral hydrate => Trichloroethanol. Chloral hydrate + NADH + H+ <=> Trichloroethanol + NAD+ + H2O (R07105, EC 1.1.1.1). Catalysed by S-(hydroxymethyl)glutathione dehydrogenase / alcohol dehydrogenase: NECAME_14762.
* Trichloroethanol <=> Trichloroethanol glucuronide. Trichloroethanol + UDP-glucuronate <=> Trichloroethanol glucuronide + UDP (R07106, EC 2.4.1.17). Catalysed by glucuronosyltransferase: NECAME_02825, NECAME_03574, NECAME_05315, NECAME_06384, NECAME_06387, NECAME_06393, NECAME_06490, NECAME_06610, NECAME_06984, NECAME_07324, NECAME_07325, NECAME_14980, NECAME_14981.
* Trichloroethene => S-(1,2-Dichlorovinyl)glutathione. Trichloroethene + Glutathione <=> S-(1,2-Dichlorovinyl)glutathione + Hydrochloric acid (R07100, EC 2.5.1.18). Catalysed by glutathione S-transferase: NECAME_00749, NECAME_05995, NECAME_08857, NECAME_08858; prostaglandin-H2 D-isomerase / glutathione transferase: NECAME_07806, NECAME_10312, NECAME_11669, NECAME_17263; glutathione S-transferase kappa 1: NECAME_05549, NECAME_10302.
* 2-Bromoacetaldehyde => S-(Formylmethyl)glutathione. 2-Bromoacetaldehyde + Glutathione <=> S-(Formylmethyl)glutathione + Hydrobromic acid (R07116, EC 2.5.1.18). Catalysed by glutathione S-transferase: NECAME_00749, NECAME_05995, NECAME_08857, NECAME_08858; prostaglandin-H2 D-isomerase / glutathione transferase: NECAME_07806, NECAME_10312, NECAME_11669, NECAME_17263; glutathione S-transferase kappa 1: NECAME_05549, NECAME_10302.
* 1,2-Dibromoethane => Glutathione episulfonium ion. 1,2-Dibromoethane + Glutathione + H+ <=> Glutathione episulfonium ion + 2 Hydrobromic acid (R07113, EC 2.5.1.18). Catalysed by glutathione S-transferase: NECAME_00749, NECAME_05995, NECAME_08857, NECAME_08858; prostaglandin-H2 D-isomerase / glutathione transferase: NECAME_07806, NECAME_10312, NECAME_11669, NECAME_17263; glutathione S-transferase kappa 1: NECAME_05549, NECAME_10302.
* Aflatoxin B1-exo-8,9-epoxide => Aflatoxin B1exo-8,9-epoxide-GSH. Aflatoxin B1-exo-8,9-epoxide + Glutathione <=> Aflatoxin B1exo-8,9-epoxide-GSH (R09409, EC 2.5.1.18). Catalysed by glutathione S-transferase: NECAME_00749, NECAME_05995, NECAME_08857, NECAME_08858; prostaglandin-H2 D-isomerase / glutathione transferase: NECAME_07806, NECAME_10312, NECAME_11669, NECAME_17263; glutathione S-transferase kappa 1: NECAME_05549, NECAME_10302.
* Aflatoxin B1-exo-8,9-epoxide => Aflatoxin B1 diol. Aflatoxin B1-exo-8,9-epoxide + H2O <=> Aflatoxin B1 diol (R09410, EC 3.3.2.9). Catalysed by microsomal epoxide hydrolase: NECAME_00373.
* 1a,11b-Dihydro-4,9-dimethylbenz[a]anthra[3,4-b]oxirene => trans-3,4-Dihydro-3,4-dihydroxy-7,12-dimethylbenz[a]anthracene. 1a,11b-Dihydro-4,9-dimethylbenz[a]anthra[3,4-b]oxirene + H2O <=> trans-3,4-Dihydro-3,4-dihydroxy-7,12-dimethylbenz[a]anthracene (R09417, EC 3.3.2.9). Catalysed by microsomal epoxide hydrolase: NECAME_00373.
* Links 4-(Methylnitrosamino)-1-(3-pyridyl)-1-butanol and 4-(Methylnitrosamino)-1-(3-pyridyl)-1-butanol glucuronide. 4-(Methylnitrosamino)-1-(3-pyridyl)-1-butanol + UDP-glucuronate <=> 4-(Methylnitrosamino)-1-(3-pyridyl)-1-butanol glucuronide + UDP (R09426, EC 2.4.1.17). Catalysed by glucuronosyltransferase: NECAME_02825, NECAME_03574, NECAME_05315, NECAME_06384, NECAME_06387, NECAME_06393, NECAME_06490, NECAME_06610, NECAME_06984, NECAME_07324, NECAME_07325, NECAME_14980, NECAME_14981.
* Links 4-(Methylnitrosamino)-1-(3-pyridyl)-1-butanol and NNAL-N-glucuronide. 4-(Methylnitrosamino)-1-(3-pyridyl)-1-butanol + UDP-glucuronate <=> NNAL-N-glucuronide + UDP (R09427, EC 2.4.1.17). Catalysed by glucuronosyltransferase: NECAME_02825, NECAME_03574, NECAME_05315, NECAME_06384, NECAME_06387, NECAME_06393, NECAME_06490, NECAME_06610, NECAME_06984, NECAME_07324, NECAME_07325, NECAME_14980, NECAME_14981.
* 7,12-Dimethylbenz[a]anthracene 5,6-oxide => trans-5,6-Dihydro-5,6-dihydroxy-7,12-dimethylbenz[a]anthracene. 7,12-Dimethylbenz[a]anthracene 5,6-oxide + H2O <=> trans-5,6-Dihydro-5,6-dihydroxy-7,12-dimethylbenz[a]anthracene (R09443, EC 3.3.2.9). Catalysed by microsomal epoxide hydrolase: NECAME_00373.
